A KEGG organism pathway
Organism: Eptesicus fuscus (big brown bat) (Eukaryotes > Animals > Mammals > Chiroptera)
The steps and any description are KEGG's general ones. This genome's genes are matched to them by orthology.

## Interactions and regulation (reference wiring, genes placed by orthology)
- Key: -> activation, -| inhibition, => induced expression, =| repressed expression, --- binding, -+- dissociation, ..> indirect effect, -/- lost interaction, ... state change.
- L-Leucine -| SESN2
- SESN2 -| MIOS group (MIOS, SEH1L, WDR24, WDR59, SEC13)
- MIOS group -| DEPDC5/NPRL2/NPRL3
- DEPDC5/NPRL2/NPRL3 -| RRAGA/RRAGB
- RRAGA/RRAGB --- RRAGD/RRAGC
- L-Arginine -| CASTOR1
- CASTOR1 -| MIOS group
- CASTOR1 --- CASTOR2
- SLC7A5 --- SLC3A2
- AMP -> PRKAA2/PRKAA1
- PRKAA2/PRKAA1 -> the complex of TSC1/TSC2 + TBC1D7 (phosphorylation)
- PRKAA2/PRKAA1 -| MTOR (phosphorylation)
- the complex of TSC1/TSC2 + TBC1D7 -| RHEB
- RHEB -> MTOR
- MTOR --- MLST8; TELO2; RPTOR; TTI1
- MTOR -> CLIP1; GRB10; LPIN3/LPIN2/LPIN1; RPS6KB2/RPS6KB1 (phosphorylation)
- MTOR -| ULK1/ULK2; EIF4EBP1 (phosphorylation)
- TELO2 --- TTI1
- EIF4EBP1 -| EIF4E2/EIF4E/EIF4E1B
- RPS6KB2/RPS6KB1 -> EIF4B; RPS6/129150159 [RP-S6e] (phosphorylation)
- the complex of STK11 + STRADA/STRADB + CAB39L/CAB39 -> PRKAA2/PRKAA1 (phosphorylation)
- SLC38A9 -> LAMTOR1 group (LAMTOR1, LAMTOR2, LAMTOR3, LAMTOR4, LAMTOR5)
- LAMTOR1 group -> the complex of RRAGA/RRAGB + RRAGD/RRAGC
- the complex of RRAGA/RRAGB + RRAGD/RRAGC -> MTOR
- ATP6V1A group (ATP6V1A, ATP6V1B1, ATP6V1B2, ATP6V1C1, ATP6V1C2, ATP6V1D, ATP6V1E1, ATP6V1E2, ATP6V1F, ATP6V1G1, ATP6V1G2, ATP6V1G3, ATP6V1H, 129150274 [ATPeV1D]) -> LAMTOR1 group
- FNIP1/FNIP2 --- FLCN
- the complex of FLCN + FNIP1/FNIP2 -> the complex of RRAGA/RRAGB + RRAGD/RRAGC
- SKP2 -| RRAGA/RRAGB (ubiquitination)
- RNF152 -| RRAGA/RRAGB (ubiquitination)
- WNT1 group (WNT1, WNT2B, WNT2, WNT3, WNT3A, WNT4, WNT5A, WNT5B, WNT6, WNT7B, WNT7A, WNT8B, WNT8A, WNT9B, WNT9A, WNT10B, WNT10A, WNT11, WNT16) -> the complex of FZD7 group (FZD7, FZD1, FZD2, FZD3, FZD4, FZD5, FZD8, FZD6, FZD9, FZD10) + LRP6/LRP5
- the complex of FZD7 group + LRP6/LRP5 -> DVL1/DVL2/DVL3
- DVL1/DVL2/DVL3 -| GSK3B
- GSK3B -> the complex of TSC1/TSC2 + TBC1D7 (phosphorylation)
- TNF -> TNFRSF1A
- TNFRSF1A -> IKBKB
- IKBKB -| the complex of TSC1/TSC2 + TBC1D7 (phosphorylation)
- FZD7 group --- LRP6/LRP5
- DDIT4 -> the complex of TSC1/TSC2 + TBC1D7
- DEPTOR -| MTOR
- PTEN -| Phosphatidylinositol-3,4,5-trisphosphate (phosphorylation)
- Phosphatidylinositol-3,4,5-trisphosphate -> PDPK1
- PDPK1 -> AKT2/AKT3/AKT1 (phosphorylation)
- AKT2/AKT3/AKT1 -> CHUK
- AKT2/AKT3/AKT1 -| AKT1S1; the complex of TSC1/TSC2 + TBC1D7 (phosphorylation)
- AKT1S1 -| RPTOR; MTOR
- CHUK -> MTOR (phosphorylation)
- MTOR --- RICTOR
- MTOR -> RHOA/103295254 [RHOA]; PRKCA/PRKCB/PRKCG; SGK1 (phosphorylation)
- RICTOR --- MAPKAP1; PRR5L/PRR5
- IGF1/INS -> IGF1R/INSR
- IGF1R/INSR -> GRB2; IRS1
- GRB2 -> SOS2/SOS1
- SOS2/SOS1 -> HRAS/KRAS/NRAS
- HRAS/KRAS/NRAS -> BRAF/RAF1
- BRAF/RAF1 -> MAP2K1/MAP2K2 (phosphorylation)
- MAP2K1/MAP2K2 -> MAPK1/MAPK3 (phosphorylation)
- MAPK1/MAPK3 -> RPS6KA1 group (RPS6KA1, RPS6KA3, RPS6KA2, RPS6KA6) (phosphorylation)
- MAPK1/MAPK3 -| the complex of TSC1/TSC2 + TBC1D7 (phosphorylation)
- RPS6KA1 group -| the complex of TSC1/TSC2 + TBC1D7 (phosphorylation)
- IRS1 -> PIK3CA group (PIK3CA, PIK3CD, PIK3CB, PIK3R3, PIK3R2, PIK3R1) (phosphorylation)
- PIK3CA group -> Phosphatidylinositol-3,4,5-trisphosphate
- PIK3CA group -> MTOR (phosphorylation)
- GRB10 -| IGF1R/INSR
- RPS6KB2/RPS6KB1 -| IRS1 (phosphorylation)

## Genes
- WNT2B (103291188): protein Wnt-2b [K00182]
- WNT2 (103295931): protein Wnt-2 [K00182]
- WNT3 (103293168): proto-oncogene Wnt-3 [K00312]
- WNT3A (103295011): protein Wnt-3a [K00312]
- WNT4 (103291970): protein Wnt-4 [K00408]
- WNT5A (103290414): protein Wnt-5a [K00444]
- WNT5B (103296720): protein Wnt-5b [K00444]
- WNT6 (103289308): protein Wnt-6 [K00445]
- WNT7B (103298641): protein Wnt-7b isoform X1 [K00572]
- WNT7A (103301570): protein Wnt-7a [K00572]
- WNT8B (103288478): protein Wnt-8b [K00714]
- WNT8A (103289956): protein Wnt-8a isoform X2 [K00714]
- PIK3CA (103286747): phosphatidylinositol 4,5-bisphosphate 3-kinase catalytic subunit alpha isoform [K00922; EC 2.7.1.153]
- PIK3CD (103295411): phosphatidylinositol 4,5-bisphosphate 3-kinase catalytic subunit delta isoform isoform X1 [K00922; EC 2.7.1.153]
- PIK3CB (103296140): phosphatidylinositol 4,5-bisphosphate 3-kinase catalytic subunit beta isoform isoform X1 [K00922; EC 2.7.1.153]
- WNT9B (103293257): protein Wnt-9b [K01064]
- WNT9A (103295108): protein Wnt-9a isoform X1 [K01064]
- PTEN (103296377): phosphatidylinositol 3,4,5-trisphosphate 3-phosphatase and dual-specificity protein phosphatase PTEN isoform X1 [K01110; EC 3.1.3.16, 3.1.3.48, 3.1.3.67]
- WNT10B (103285256): protein Wnt-10b [K01357]
- WNT10A (103289307): protein Wnt-10a [K01357]
- WNT11 (103293610): protein Wnt-11 isoform X1 [K01384]
- WNT16 (103300689): protein Wnt-16 [K01558]
- ATP6V1H (103287637): V-type proton ATPase subunit H isoform X1 [K02144]
- ATP6V1A (103290693): V-type proton ATPase catalytic subunit A isoform X1 [K02145; EC 7.1.2.2]
- ATP6V1B1 (103291440): V-type H+-transporting ATPase subunit B [K02147]
- ATP6V1B2 (103299498): V-type H+-transporting ATPase subunit B [K02147]
- ATP6V1C1 (103292298): V-type H+-transporting ATPase subunit C [K02148]
- ATP6V1C2 (103305592): V-type H+-transporting ATPase subunit C [K02148]
- ATP6V1D (103283644): V-type H+-transporting ATPase subunit D [K02149]
- 129150274: V-type H+-transporting ATPase subunit D [K02149]
- ATP6V1E1 (103304089): V-type H+-transporting ATPase subunit E [K02150]
- ATP6V1E2 (103305421): V-type H+-transporting ATPase subunit E [K02150]
- ATP6V1F (103297337): V-type H+-transporting ATPase subunit F [K02151]
- ATP6V1G1 (103295662): V-type H+-transporting ATPase subunit G [K02152]
- ATP6V1G2 (103300481): V-type H+-transporting ATPase subunit G [K02152]
- ATP6V1G3 (103303893): V-type H+-transporting ATPase subunit G [K02152]
- FZD2 (103293027): frizzled-2 [K02235]
- FZD3 (103294343): frizzled-3 isoform X1 [K02329]
- DVL1 (103295266): segment polarity protein dishevelled homolog DVL-1 isoform X1 [K02353]
- DVL2 (103296931): segment polarity protein dishevelled homolog DVL-2 isoform X3 [K02353]
- DVL3 (103300676): segment polarity protein dishevelled homolog DVL-3 [K02353]
- FZD4 (103296999): frizzled-4 [K02354]
- FZD5 (103289361): frizzled-5 [K02375]
- FZD8 (103299459): frizzled-8 [K02375]
- FZD6 (103292297): frizzled-6 isoform X1 [K02376]
- FZD7 (103290536): frizzled-7 [K02432]
- FZD1 (103292968): frizzled-1 [K02432]
- PIK3R3 (103294784): phosphatidylinositol 3-kinase regulatory subunit gamma [K02649]
- PIK3R2 (103299551): phosphatidylinositol 3-kinase regulatory subunit beta [K02649]
- PIK3R1 (103305161): phosphatidylinositol 3-kinase regulatory subunit alpha isoform X1 [K02649]
- PRKCA (103293119): protein kinase C alpha type isoform X1 [K02677; EC 2.7.11.13]
- HRAS (103302548): GTPase HRas isoform X1 [K02833]
- FZD9 (103286035): frizzled-9 [K02842]
- FZD10 (103300402): frizzled-10 [K02842]
- RPS6 (103289188): 40S ribosomal protein S6 isoform X1 [K02991]
- 129150159: small subunit ribosomal protein S6e [K02991]
- LRP6 (103285442): low-density lipoprotein receptor-related protein 6 [K03068]
- LRP5 (103291060): low-density lipoprotein receptor-related protein 5 isoform X1 [K03068]
- GSK3B (103290720): glycogen synthase kinase-3 beta isoform X3 [K03083; EC 2.7.11.26]
- SOS2 (103283761): son of sevenless homolog 2 isoform X1 [K03099]
- SOS1 (103305666): son of sevenless homolog 1 [K03099]
- TNF (103300478): tumor necrosis factor isoform X1 [K03156]
- TNFRSF1A (103289002): tumor necrosis factor receptor superfamily member 1A [K03158]
- WNT1 (103285257): proto-oncogene Wnt-1 [K03209]
- EIF4B (103285332): eukaryotic translation initiation factor 4B isoform X1 [K03258]
- EIF4E2 (103283198): eukaryotic translation initiation factor 4E type 2 isoform X1 [K03259]
- EIF4E (103287830): eukaryotic translation initiation factor 4E isoform X2 [K03259]
- EIF4E1B (103290240): eukaryotic translation initiation factor 4E type 1B [K03259]
- SKP2 (103298086): S-phase kinase-associated protein 2 [K03875]
- GRB2 (103298291): growth factor receptor-bound protein 2 isoform X1 [K04364]
- BRAF (103294085): serine/threonine-protein kinase B-raf isoform X2 [K04365; EC 2.7.11.1]
- RAF1 (103295757): RAF proto-oncogene serine/threonine-protein kinase isoform X1 [K04366; EC 2.7.11.1]
- MAP2K1 (103283794): dual specificity mitogen-activated protein kinase kinase 1 isoform X2 [K04368; EC 2.7.12.2]
- MAP2K2 (103294231): dual specificity mitogen-activated protein kinase kinase 2 [K04369; EC 2.7.12.2]
- LAMTOR3 (103299796): ragulator complex protein LAMTOR3 [K04370]
- MAPK1 (103287001): mitogen-activated protein kinase 1 isoform X1 [K04371; EC 2.7.11.24]
- MAPK3 (103296283): mitogen-activated protein kinase 3 [K04371; EC 2.7.11.24]
- RPS6KA1 (103291913): ribosomal protein S6 kinase alpha-1 isoform X1 [K04373; EC 2.7.11.1]
- RPS6KA3 (103297815): ribosomal protein S6 kinase alpha-3 isoform X1 [K04373; EC 2.7.11.1]
- RPS6KA2 (103299834): ribosomal protein S6 kinase alpha-2 [K04373; EC 2.7.11.1]
- RPS6KA6 (114228252): ribosomal protein S6 kinase alpha-6 [K04373; EC 2.7.11.1]
- AKT2 (103284312): RAC-beta serine/threonine-protein kinase isoform X2 [K04456; EC 2.7.11.1]
- AKT3 (103293483): RAC-gamma serine/threonine-protein kinase [K04456; EC 2.7.11.1]
- AKT1 (103301793): RAC-alpha serine/threonine-protein kinase isoform X1 [K04456; EC 2.7.11.1]
- CHUK (103288473): inhibitor of nuclear factor kappa-B kinase subunit alpha isoform X1 [K04467; EC 2.7.11.10]
- 103295254: transforming protein RhoA-like [K04513]
- RHOA (103298865): transforming protein RhoA [K04513]
- INS (103303257): insulin [K04526]
- INSR (103295001): insulin receptor isoform X1 [K04527; EC 2.7.10.1]
- RPS6KB2 (103291072): ribosomal protein S6 kinase beta-2 [K04688; EC 2.7.11.1]
- RPS6KB1 (103293178): ribosomal protein S6 kinase beta-1 isoform X1 [K04688; EC 2.7.11.1]
- IGF1R (103301950): insulin-like growth factor 1 receptor [K05087; EC 2.7.10.1]
- IGF1 (103288953): insulin-like growth factor I isoform X1 [K05459]
- PDPK1 (103290523): 3-phosphoinositide-dependent protein kinase 1 isoform X1 [K06276; EC 2.7.11.1]
- SLC3A2 (103303725): 4F2 cell-surface antigen heavy chain [K06519]
- PRKAA2 (103284058): 5'-AMP-activated protein kinase catalytic subunit alpha-2 [K07198; EC 2.7.11.31]
- PRKAA1 (103298839): 5'-AMP-activated protein kinase catalytic subunit alpha-1 isoform X1 [K07198; EC 2.7.11.31]
- MTOR (103295323): serine/threonine-protein kinase mTOR [K07203; EC 2.7.11.1]
- RPTOR (103298364): regulatory-associated protein of mTOR isoform X1 [K07204]
- EIF4EBP1 (103290263): eukaryotic translation initiation factor 4E-binding protein 1 [K07205]
- TSC1 (103296157): hamartin isoform X1 [K07206]
- TSC2 (103290502): tuberin isoform X9 [K07207]
- RHEB (103301777): GTP-binding protein Rheb [K07208]
- IKBKB (103288179): inhibitor of nuclear factor kappa-B kinase subunit beta [K07209; EC 2.7.11.10]
- STK11 (103294296): serine/threonine-protein kinase STK11 isoform X1 [K07298; EC 2.7.11.1]
- KRAS (103285154): GTPase KRas isoform X1 [K07827]
- NRAS (103291212): GTPase NRas [K07828]
- MLST8 (103290506): target of rapamycin complex subunit LST8 [K08266]
- RICTOR (103298817): rapamycin-insensitive companion of mTOR [K08267]
- ULK2 (103299404): serine/threonine-protein kinase ULK2 isoform X1 [K08269; EC 2.7.11.1]
- DDIT4 (103289482): DNA damage-inducible transcript 4 protein [K08270]
- STRADA (103293147): STE20-related kinase adapter protein alpha isoform X1 [K08271]
- CAB39L (103289682): calcium binding protein 39 [K08272]
- CAB39 (103303189): calcium binding protein 39 [K08272]
- FLCN (103299340): folliculin [K09594]
- CLIP1 (103287021): CAP-Gly domain-containing linker protein 1 isoform X1 [K10421]
- TELO2 (103290476): telomere length regulation protein TEL2 homolog isoform X2 [K11137]
- SGK1 (103305472): serine/threonine-protein kinase Sgk1 isoform X3 [K13302; EC 2.7.11.1]
- SLC7A5 (103284445): solute carrier family 7 (L-type amino acid transporter), member 5 [K13780]
- SEC13 (103295570): protein SEC13 homolog [K14004]
- SEH1L (103302535): nucleoporin SEH1 isoform X2 [K14299]
- SLC38A9 (103303106): solute carrier family 38 (sodium-coupled neutral amino acid transporter), member 9 [K14995]
- RNF152 (103293272): E3 ubiquitin-protein ligase RNF152 [K15705; EC 2.3.2.27]
- LPIN3 (103301499): phosphatidate phosphatase LPIN3 isoform X1 [K15728; EC 3.1.3.4]
- LPIN2 (103303025): phosphatidate phosphatase LPIN2 [K15728; EC 3.1.3.4]
- LPIN1 (103305585): phosphatidate phosphatase LPIN1 [K15728; EC 3.1.3.4]
- IRS1 (103289256): insulin receptor substrate 1 [K16172]
- AKT1S1 (103297615): proline-rich AKT1 substrate 1 isoform X1 [K16184]
- RRAGA (103289185): ras-related GTP-binding protein A [K16185]
- RRAGB (103301331): ras-related GTP-binding protein B isoform X5 [K16185]
- RRAGD (103292831): ras-related GTP-binding protein D [K16186]
- RRAGC (103294752): ras-related GTP-binding protein C isoform X1 [K16186]
- LAMTOR5 (103291165): ragulator complex protein LAMTOR5 [K16344]
- STRADB (103290538): STE20-related kinase adapter protein beta isoform X2 [K17532]
- PRKCB (103296210): protein kinase C beta type isoform X1 [K19662; EC 2.7.11.13]
- PRKCG (103303678): protein kinase C gamma type [K19663; EC 2.7.11.13]
- GRB10 (103291166): growth factor receptor-bound protein 10 isoform X1 [K20064]
- SESN2 (103291876): sestrin-2 [K20394]
- TBC1D7 (103290174): TBC1 domain family member 7 isoform X1 [K20396]
- LAMTOR1 (103293563): ragulator complex protein LAMTOR1 [K20397]
- LAMTOR2 (103299012): ragulator complex protein LAMTOR2 [K20398]
- LAMTOR4 (103286234): ragulator complex protein LAMTOR4 [K20399]
- FNIP1 (103286990): folliculin-interacting protein 1 [K20400]
- FNIP2 (103288697): folliculin-interacting protein 2 [K20401]
- DEPTOR (103287650): DEP domain-containing mTOR-interacting protein isoform X1 [K20402]
- TTI1 (103293303): TELO2-interacting protein 1 homolog [K20403]
- DEPDC5 (103287128): GATOR complex protein DEPDC5 [K20404]
- NPRL2 (103298568): GATOR complex protein NPRL2 isoform X1 [K20405]
- NPRL3 (103300785): GATOR complex protein NPRL3 isoform X4 [K20406]
- MIOS (103292514): GATOR complex protein MIOS [K20407]
- WDR24 (103300756): GATOR complex protein WDR24 [K20408]
- WDR59 (103284366): GATOR complex protein WDR59 [K20409]
- MAPKAP1 (103298519): target of rapamycin complex 2 subunit MAPKAP1 isoform X1 [K20410]
- PRR5L (103290875): proline-rich protein 5-like [K20411]
- PRR5 (103298634): proline-rich protein 5 isoform X1 [K20411]
- ULK1 (103300408): serine/threonine-protein kinase ULK1 isoform X1 [K21357; EC 2.7.11.1]
- CASTOR1 (103286856): cytosolic arginine sensor for mTORC1 subunit 1 [K23080]
- CASTOR2 (103286053): cytosolic arginine sensor for mTORC1 subunit 2 [K23081]

Name of this pathway: mTOR signaling pathway - Eptesicus fuscus (big brown bat)
KEGG pathway efus04150
Class: Environmental Information Processing > Signal transduction
